Peptidyl-diphthamide biosynthesis in Penicillium griseofulvum

Class: Protein modification. Proteins placed by automatic annotation (unreviewed entries).

Member: 2-(3-amino-3-carboxypropyl)histidine synthase (EC 2.5.1.108). Genes: PGRI_070680 (A0A135LKI4)
  L-histidyl-[translation elongation factor 2] + S-adenosyl-L-methionine = 2-[(3S)-amino-3-carboxypropyl]-L-histidyl-[translation elongation factor 2] + S-methyl-5'-thioadenosine + H(+) [RHEA:36783]
Member: diphthine methyl ester synthase (EC 2.1.1.314). Genes: PGRI_044570 (A0A135LP02)
  2-[(3S)-amino-3-carboxypropyl]-L-histidyl-[translation elongation factor 2] + 4 S-adenosyl-L-methionine = diphthine methyl ester-[translation elongation factor 2] + 4 S-adenosyl-L-homocysteine + 3 H(+) [RHEA:42652]
Member. Genes: PGRI_065100 (A0A135LPP4)
  2 [3Fe-4S](0)-[protein] + 2 Fe(2+)-[Dph3] + NADH = 2 [4Fe-4S](1+)-[protein] + 2 [Dph3] + NAD(+) + H(+) [RHEA:71239]
  [3Fe-4S](1+)-[protein] + Fe(2+)-[Dph3] = [3Fe-4S](0)-[protein] + Fe(3+)-[Dph3] [RHEA:71235]
Other members. Genes: PGRI_040220 (A0A135L949), PGRI_038720 (A0A135LDS7)
